Pathway: Carbon fixation pathways in prokaryotes - Levilactobacillus suantsaii
KEGG pathway lsua00720
Organism: Levilactobacillus suantsaii (Prokaryotes > Bacteria > Bacilli > Levilactobacillus)
Genes are placed on KEGG's reference pathway by orthology. The organism may not use every step.
Only part of this genome's gene assignments is listed here.
Class: Metabolism > Energy metabolism

Carbon fixation is an important pathway for autotrophs living in various environments. Plants and cyanobacteria fix CO2 as organic compounds using solar energy mainly by the reductive pentose phosphate cycle (also called Calvin cycle, Calvin-Benson cycle, or Calvin-Benson-Bassham cycle). There are, at least, five additional carbon fixation pathways known to exist in autotrophic bacteria and archaea, which differ in reducing compounds, energy source, and oxygen sensitivity of enzymes. (i) The reductive citric acid cycle (Arnon-Buchanan cycle) is found in microaerophiles and anaerobes, such as green sulfur bacteria. In one complete turn of this cycle, four molecules of CO2 are fixed by the enzymes that are sensitive to oxygen, resulting in the production of one molecule of oxaloacetate, which is itself an intermediate of the cycle. (ii) The reductive acetyl-CoA pathway (Wood-Ljungdahl pathway) is found in strictly anaerobic bacteria and archaea (Proteobacteria, Planctomycetes, Spirochaetes, and Euryarchaeota), some of which are methane-forming. A bifunctional enzyme, carbon monoxide dehydrogenase/acetyl-CoA synthase, catalyzes the reactions from CO2 to CO and from CO2 to a methyl group, and then to generate acetyl-CoA. (iii) The 3-hydroxypropionate bicycle is found in some green non-sulphur bacteria of the family Chloroflexaceae. In one complete turn of this bicycle, three molecules of bicarbonate are converted into one molecule of pyruvate. In addition, this bicycle provides the secondary benefit of useful intermediates for biosynthesis: acetyl-CoA, glyoxylate, and succinyl-CoA. (iv) The hydroxypropionate-hydroxybutyrate cycle is found in aerobic Crenarchaeota, Acidianus, Metallosphaera, and Sulfolobales. Some of the intermediates and the carboxylation reactions are the same as in the 3-hydroxypropionate bicycle. One complete turn of this cycle generates two molecules of acetyl-CoA, one of which is reutilized in the the cycle and the other is removed for cell material biosynthesis. (v) The dicarboxylate-hydroxybutyrate cycle was named after its intermediates: succinate (a kind of dicarboxylate) and hydroxybutyrate. This cycle has been found only in Ignicoccus hospitals, a strictly anaerobic hyperthermophilic archaea. Recent genome study suggests that this cycle may exist in Desulfurococcales (to which Ignicoccus belongs) and Thermoproteales (a taxon close to the origin of archaea). The first half of the cycle, from acetyl-CoA to succinate-CoA, corresponds to the reductive citric acid cycle and the latter half of the cycle, from succinate-CoA to two molecules of acetyl-CoA, corresponds to the hydroxypropionate-hydroxybutyrate cycle.

## Phosphate acetyltransferase-acetate kinase pathway, acetyl-CoA => acetate (module M00579, complete in this genome)
1. Acetyl-CoA <=> Acetyl phosphate. Acetyl-CoA + Orthophosphate <=> CoA + Acetyl phosphate (R00230, EC 2.3.1.8). Catalysed by phosphate acetyltransferase: pta (H3M12_06560).
2. Acetyl phosphate <=> Acetate. ATP + Acetate <=> ADP + Acetyl phosphate (R00315, EC 2.7.2.1). Catalysed by acetate kinase: H3M12_02180, H3M12_10565.

## Further reactions
- Fumarate <=> (S)-Malate. (S)-Malate <=> Fumarate + H2O (R01082, EC 4.2.1.2). Catalysed by fumarate hydratase, class II: H3M12_03070.
- Acetoacetyl-CoA => Acetyl-CoA. 2 Acetyl-CoA <=> CoA + Acetoacetyl-CoA (R00238, EC 2.3.1.9). Catalysed by acetyl-CoA C-acetyltransferase: H3M12_02915.
- Pyruvate => Phosphoenolpyruvate. ATP + Pyruvate + H2O <=> AMP + Phosphoenolpyruvate + Orthophosphate (R00199, EC 2.7.9.2). Catalysed by pyruvate, water dikinase: ppsA (H3M12_06940).
- Formate + Tetrahydrofolate => 10-Formyltetrahydrofolate. Tetrahydrofolate + Formate + ATP <=> ADP + Orthophosphate + 10-Formyltetrahydrofolate (R00943, EC 6.3.4.3). Catalysed by formate--tetrahydrofolate ligase: H3M12_09470.
- 10-Formyltetrahydrofolate => 5,10-Methenyltetrahydrofolate. 5,10-Methenyltetrahydrofolate + H2O <=> 10-Formyltetrahydrofolate + H+ (R01655, EC 3.5.4.9). Catalysed by methylenetetrahydrofolate dehydrogenase (NADP+) / methenyltetrahydrofolate cyclohydrolase: H3M12_09945.
- 5,10-Methenyltetrahydrofolate => 5,10-Methylenetetrahydrofolate. 5,10-Methylenetetrahydrofolate + NADP+ <=> 5,10-Methenyltetrahydrofolate + NADPH (R01220, EC 1.5.1.5). Catalysed by methylenetetrahydrofolate dehydrogenase (NADP+) / methenyltetrahydrofolate cyclohydrolase: H3M12_09945.

## Modules complete in this genome
- Phosphate acetyltransferase-acetate kinase pathway, acetyl-CoA => acetate (M00579)
